A KEGG organism pathway
Organism: Leptospira kirschneri (Prokaryotes > Bacteria > Spirochaetota > Leptospira)
Genes are placed on KEGG's reference pathway by orthology. The organism may not use every step.

Reaction sequence 1:
1) Pyruvate + Thiamin diphosphate => 2-(alpha-Hydroxyethyl)thiamine diphosphate. Pyruvate + Thiamin diphosphate <=> 2-(alpha-Hydroxyethyl)thiamine diphosphate + CO2 (R00014, EC 1.2.4.1). Catalysed by pyruvate dehydrogenase E1 component subunit alpha: pdhA (FH602_18025); pyruvate dehydrogenase E1 component subunit beta: FH602_18030.
2) 2-(alpha-Hydroxyethyl)thiamine diphosphate + Enzyme N6-(lipoyl)lysine <=> [Dihydrolipoyllysine-residue acetyltransferase] S-acetyldihydrolipoyllysine + Thiamin diphosphate (R03270, EC 1.2.4.1). Catalysed by pyruvate dehydrogenase E1 component subunit alpha: pdhA; pyruvate dehydrogenase E1 component subunit beta: FH602_18030.
3) [Dihydrolipoyllysine-residue acetyltransferase] S-acetyldihydrolipoyllysine => Acetyl-CoA + Enzyme N6-(dihydrolipoyl)lysine. Acetyl-CoA + Enzyme N6-(dihydrolipoyl)lysine <=> CoA + [Dihydrolipoyllysine-residue acetyltransferase] S-acetyldihydrolipoyllysine (R02569, EC 2.3.1.12). Catalysed by pyruvate dehydrogenase E2 component (dihydrolipoyllysine-residue acetyltransferase): FH602_18035.
- Alternative to steps 1-3: Pyruvate => Acetyl-CoA. Pyruvate + CoA + NAD+ <=> Acetyl-CoA + CO2 + NADH + H+ (R00209, EC 1.2.1.104). Catalysed by pyruvate dehydrogenase E1 component subunit alpha: pdhA; pyruvate dehydrogenase E1 component subunit beta: FH602_18030; dihydrolipoyl dehydrogenase: lpdA (FH602_11190), lpdA (FH602_14115); pyruvate dehydrogenase E2 component (dihydrolipoyllysine-residue acetyltransferase): FH602_18035.
4) Enzyme N6-(dihydrolipoyl)lysine <=> Enzyme N6-(lipoyl)lysine. Enzyme N6-(dihydrolipoyl)lysine + NAD+ <=> Enzyme N6-(lipoyl)lysine + NADH + H+ (R07618, EC 1.8.1.4). Catalysed by dihydrolipoyl dehydrogenase: lpdA.

Reaction sequence 2:
1) Octanoyl-[acp] => [Lipoyl-carrier protein E2]-N6-octanoyl-L-lysine. Octanoyl-[acp] + Lipoyl-carrier protein E2 <=> [Lipoyl-carrier protein E2]-N6-octanoyl-L-lysine + Acyl-carrier protein (R12427, EC 2.3.1.181). Catalysed by lipoyl(octanoyl) transferase: lipB (FH602_15880).
2) [Lipoyl-carrier protein E2]-N6-octanoyl-L-lysine => Enzyme N6-(dihydrolipoyl)lysine. [Lipoyl-carrier protein E2]-N6-octanoyl-L-lysine + [Fe-S] cluster scaffold protein carrying a [4Fe-4S]2+ cluster + 2 S-Adenosyl-L-methionine + 2 Reduced [2Fe-2S] ferredoxin + 8 H+ <=> Enzyme N6-(dihydrolipoyl)lysine + [Fe-S] cluster scaffold protein + 2 Hydrogen sulfide + 4 Fe2+ + 2 L-Methionine + 2 5'-Deoxyadenosine + 2 Oxidized [2Fe-2S] ferredoxin (R12423, EC 2.8.1.8). Catalysed by lipoyl synthase: lipA (FH602_16640).
3) From the substrate of step 1: Octanoyl-[acp] => [Glycine cleavage system H]-N6-octanoyl-L-lysine. Octanoyl-[acp] + Glycine cleavage system H <=> [Glycine cleavage system H]-N6-octanoyl-L-lysine + Acyl-carrier protein (R12428, EC 2.3.1.181). Catalysed by lipoyl(octanoyl) transferase: lipB.
4) [Glycine cleavage system H]-N6-octanoyl-L-lysine => Dihydrolipoylprotein. [Glycine cleavage system H]-N6-octanoyl-L-lysine + [Fe-S] cluster scaffold protein carrying a [4Fe-4S]2+ cluster + 2 S-Adenosyl-L-methionine + 2 Reduced [2Fe-2S] ferredoxin + 8 H+ <=> Dihydrolipoylprotein + [Fe-S] cluster scaffold protein + 2 Hydrogen sulfide + 4 Fe2+ + 2 L-Methionine + 2 5'-Deoxyadenosine + 2 Oxidized [2Fe-2S] ferredoxin (R12424, EC 2.8.1.8). Catalysed by lipoyl synthase: lipA.

Reaction sequence 3:
1) Glycine + Lipoylprotein <=> [Protein]-S8-aminomethyldihydrolipoyllysine + CO2 (R03425, EC 1.4.4.2). Catalysed by glycine cleavage system P protein (glycine dehydrogenase): gcvP (FH602_04205).
2) [Protein]-S8-aminomethyldihydrolipoyllysine + Tetrahydrofolate <=> Dihydrolipoylprotein + 5,10-Methylenetetrahydrofolate + Ammonia (R04125, EC 2.1.2.10). Catalysed by glycine cleavage system T protein (aminomethyltransferase): gcvT (FH602_04195).
3) Dihydrolipoylprotein <=> Lipoylprotein. Dihydrolipoylprotein + NAD+ <=> Lipoylprotein + NADH + H+ (R03815, EC 1.8.1.4). Catalysed by dihydrolipoyl dehydrogenase: lpdA.
4) From the substrate of step 2: Glycine + Tetrahydrofolate => Ammonia + 5,10-Methylenetetrahydrofolate. Glycine + Tetrahydrofolate + NAD+ <=> 5,10-Methylenetetrahydrofolate + Ammonia + CO2 + NADH + H+ (R01221, EC 1.4.1.27). Catalysed by glycine cleavage system P protein (glycine dehydrogenase): gcvP; dihydrolipoyl dehydrogenase: lpdA; glycine cleavage system T protein (aminomethyltransferase): gcvT; glycine cleavage system H protein: gcvH (FH602_04200).

Further reactions:
- 2-Oxoglutarate + Thiamin diphosphate => 3-Carboxy-1-hydroxypropyl-ThPP. 2-Oxoglutarate + Thiamin diphosphate <=> 3-Carboxy-1-hydroxypropyl-ThPP + CO2 (R00621, EC 1.2.4.2). Catalysed by 2-oxoglutarate dehydrogenase E1 component: FH602_14120.
- 3-Carboxy-1-hydroxypropyl-ThPP + Enzyme N6-(lipoyl)lysine <=> [Dihydrolipoyllysine-residue succinyltransferase] S-succinyldihydrolipoyllysine + Thiamin diphosphate (R03316, EC 1.2.4.2). Catalysed by 2-oxoglutarate dehydrogenase E1 component: FH602_14120.
- [Dihydrolipoyllysine-residue succinyltransferase] S-glutaryldihydrolipoyllysine => Enzyme N6-(dihydrolipoyl)lysine + Glutaryl-CoA. Glutaryl-CoA + Enzyme N6-(dihydrolipoyl)lysine <=> CoA + [Dihydrolipoyllysine-residue succinyltransferase] S-glutaryldihydrolipoyllysine (R02571, EC 2.3.1.61). Catalysed by 2-oxoglutarate dehydrogenase E2 component (dihydrolipoamide succinyltransferase): odhB (FH602_14110).
- [Dihydrolipoyllysine-residue succinyltransferase] S-succinyldihydrolipoyllysine => Succinyl-CoA + Enzyme N6-(dihydrolipoyl)lysine. Succinyl-CoA + Enzyme N6-(dihydrolipoyl)lysine <=> CoA + [Dihydrolipoyllysine-residue succinyltransferase] S-succinyldihydrolipoyllysine (R02570, EC 2.3.1.61). Catalysed by 2-oxoglutarate dehydrogenase E2 component (dihydrolipoamide succinyltransferase): odhB.
- (R)-Lipoate => Lipoyl-AMP. ATP + (R)-Lipoate <=> Diphosphate + Lipoyl-AMP (R07770, EC 6.3.1.20). Catalysed by lipoate---protein ligase: FH602_14700.
- Octanoic acid => [Lipoyl-carrier protein E2]-N6-octanoyl-L-lysine. ATP + Octanoic acid + Lipoyl-carrier protein E2 <=> [Lipoyl-carrier protein E2]-N6-octanoyl-L-lysine + AMP + Diphosphate (R12429, EC 6.3.1.20). Catalysed by lipoate---protein ligase: FH602_14700.
- (R)-Lipoate => Lipoylprotein. ATP + (R)-Lipoate + Glycine cleavage system H <=> Lipoylprotein + AMP + Diphosphate (R12433, EC 6.3.1.20). Catalysed by lipoate---protein ligase: FH602_14700.
- Dihydrolipoate => Dihydrolipoyl-AMP. ATP + Dihydrolipoate <=> Dihydrolipoyl-AMP + Diphosphate (R12434). Catalysed by lipoate---protein ligase: FH602_14700.
- (R)-Lipoate => Enzyme N6-(lipoyl)lysine. ATP + (R)-Lipoate + Lipoyl-carrier protein E2 <=> Enzyme N6-(lipoyl)lysine + AMP + Diphosphate (R12449, EC 6.3.1.20). Catalysed by lipoate---protein ligase: FH602_14700.

Name of this pathway: Lipoic acid metabolism - Leptospira kirschneri
KEGG pathway lkr00785
Class: Metabolism > Metabolism of cofactors and vitamins

Modules complete in this genome:
- Glycine cleavage system (M00621)
- Pyruvate oxidation, pyruvate => acetyl-CoA (M00307)
- Lipoic acid biosynthesis, plants and bacteria, octanoyl-ACP => dihydrolipoyl-E2/H (M00881)
